Organism: Effusibacillus lacus. Proteins placed by automatic annotation (unreviewed entries).

Sub-pathway: CTP from cytidine
Step 1 of 3: uridine/cytidine kinase (EC 2.7.1.48). Genes: udk (EFBL_1419, A0A292YN24)
  cytidine + ATP = CMP + ADP + H(+) [RHEA:24674]
  uridine + ATP = UMP + ADP + H(+) [RHEA:16825]

Pathway: CTP biosynthesis via salvage pathway (pyrimidine metabolism) in Effusibacillus lacus.
